A KEGG organism pathway
Organism: Sediminibacterium planctonicum (Prokaryotes > Bacteria > Bacteroidota > Sediminibacterium)
Projected from a reference pathway through KEGG orthologs, so not all of it need apply to this organism.

## Reactions
L-Glutamate => gamma-L-Glutamyl-L-cysteine. ATP + L-Glutamate + L-Cysteine <=> ADP + Orthophosphate + gamma-L-Glutamyl-L-cysteine (R00894, EC 6.3.2.2). Catalysed by glutamate---cysteine ligase / carboxylate-amine ligase: TEGAF0_07840.
5-Oxoproline => L-Glutamate. ATP + 5-Oxoproline + 2 H2O <=> ADP + Orthophosphate + L-Glutamate (R00251, EC 3.5.2.9). Catalysed by 5-oxoprolinase (ATP-hydrolysing) subunit A: TEGAF0_18590.
Glutathione => Glutathione disulfide. Hydrogen peroxide + 2 Glutathione <=> Glutathione disulfide + 2 H2O (R00274, EC 1.11.1.9). Catalysed by glutathione peroxidase: TEGAF0_22420.
Glutathione => Cys-Gly + L-Glutamate. Glutathione + H2O <=> Cys-Gly + L-Glutamate (R00494, EC 3.4.19.13). Catalysed by gamma-glutamyltranspeptidase / glutathione hydrolase: ggt_1 (TEGAF0_01500).
Glutathione + L-Amino acid => (5-L-Glutamyl)-L-amino acid + Cys-Gly. Glutathione + L-Amino acid <=> Cys-Gly + (5-L-Glutamyl)-L-amino acid (R01262, EC 2.3.2.2). Catalysed by gamma-glutamyltranspeptidase / glutathione hydrolase: ggt_1.
R-S-Glutathione => R-S-Cysteinylglycine + L-Glutamate. R-S-Glutathione + H2O <=> R-S-Cysteinylglycine + L-Glutamate (R03916, EC 2.3.2.2). Catalysed by gamma-glutamyltranspeptidase / glutathione hydrolase: ggt_1.
NADP+ => NADPH. Isocitrate + NADP+ <=> 2-Oxoglutarate + CO2 + NADPH + H+ (R00267, EC 1.1.1.42). Catalysed by isocitrate dehydrogenase: leuB_1 (TEGAF0_05560), icd_1 (TEGAF0_05980), icd_2 (TEGAF0_15400).

This pathway is Glutathione metabolism - Sediminibacterium planctonicum.
KEGG pathway sedt00480
Class: Metabolism > Metabolism of other amino acids
